Organism: Metabacillus indicus. Proteins placed by automatic annotation (unreviewed entries).

Member: preQ1 synthase (EC 1.7.1.13). Genes: queF (GS18_0202895, A0A084H2U3)
  7-aminomethyl-7-carbaguanine + 2 NADP(+) = 7-cyano-7-carbaguanine + 2 NADPH + 3 H(+) [RHEA:13409]
Member: tRNA-guanosine(34) preQ1 transglycosylase (EC 2.4.2.29). Genes: tgt (GS18_0212040, A0A084GWX4)
  7-aminomethyl-7-carbaguanine + guanosine(34) in tRNA = 7-aminomethyl-7-carbaguanosine(34) in tRNA + guanine [RHEA:24104]
Member: S-adenosylmethionine:tRNA ribosyltransferase-isomerase (EC 2.4.99.17). Genes: queA (GS18_0212045, A0A084GWX5)
  7-aminomethyl-7-carbaguanosine(34) in tRNA + S-adenosyl-L-methionine = epoxyqueuosine(34) in tRNA + adenine + L-methionine + 2 H(+) [RHEA:32155]
Member: epoxyqueuosine reductase (EC 1.17.99.6). Genes: queG (GS18_0220275, A0A084GIM5)
  epoxyqueuosine(34) in tRNA + AH2 = queuosine(34) in tRNA + A + H2O [RHEA:32159]

Pathway: tRNA-queuosine biosynthesis (trna modification) in Metabacillus indicus.
